Pathway: Pyruvate metabolism - Mycoplasmopsis arginini
KEGG pathway marg00620
Organism: Mycoplasmopsis arginini (Prokaryotes > Bacteria > Mycoplasmatota > Mycoplasmopsis)
Projected from a reference pathway through KEGG orthologs, so not all of it need apply to this organism.
Class: Metabolism > Carbohydrate metabolism

[Reactions]
- Acetyl phosphate <=> Acetate. ATP + Acetate <=> ADP + Acetyl phosphate (R00315, EC 2.7.2.1). Catalysed by acetate kinase: ackA (MARG145_0307).
- Phosphoenolpyruvate => Pyruvate. ATP + Pyruvate <=> ADP + Phosphoenolpyruvate (R00200, EC 2.7.1.40). Catalysed by pyruvate kinase: pykF (MARG145_0532).
- Phosphoenolpyruvate => Pyruvate. Nucleoside triphosphate + Pyruvate <=> NDP + Phosphoenolpyruvate (R02320, EC 2.7.1.40). Catalysed by pyruvate kinase: pykF.
- (S)-Lactate <=> Pyruvate. (S)-Lactate + NAD+ <=> Pyruvate + NADH + H+ (R00703, EC 1.1.1.27). Catalysed by L-lactate dehydrogenase: mdh (MARG145_0610).
